One subsystem of EMBL GEMs Cellulophaga fucicola DSM 24786, a genome-scale metabolic model of Cellulophaga fucicola DSM 24786: 14 reactions and 13 genes.
The model file names no subsystems; reactions are grouped by the subsystem or pathway that their identifiers have in BiGG, VMH, KEGG or MetaCyc, so a group may be only a fragment of its pathway.

- ATP + Alpha-D-Ribose 5-phosphate <=> AMP + H+ + 5-Phospho-alpha-D-ribose 1-diphosphate in the cytosol. Phosphoribosylpyrophosphate synthetase (EC 2.7.6.1), encoded by WP_072303574.1 or WP_072304536.1.
- ATP + 5-Phospho-alpha-D-ribose 1-diphosphate => Diphosphate + 1-(5-Phosphoribosyl)-ATP in the cytosol. ATP phosphoribosyltransferase (EC 2.4.2.17), encoded by WP_072302265.1.
- H2O + 1-(5-Phosphoribosyl)-ATP => H+ + Diphosphate + 1-(5-Phosphoribosyl)-AMP in the cytosol. Phosphoribosyl-ATP pyrophosphatase (EC 3.6.1.31), encoded by WP_072302258.1 or WP_072302264.1.
- H2O + 1-(5-Phosphoribosyl)-AMP => 1-(5-Phosphoribosyl)-5-[(5-phosphoribosylamino)methylideneamino]imidazole-4-carboxamide in the cytosol. Phosphoribosyl-AMP cyclohydrolase (EC 3.5.4.19), encoded by WP_072302258.1 or WP_072302264.1.
- 1-(5-Phosphoribosyl)-5-[(5-phosphoribosylamino)methylideneamino]imidazole-4-carboxamide <=> 5-[(5-phospho-1-deoxyribulos-1-ylamino)methylideneamino]-1-(5-phosphoribosyl)imidazole-4-carboxamide in the cytosol. 1-(5-phosphoribosyl)-5-[(5-phosphoribosylamino)methylideneamino)imidazole-4-carboxamide isomerase (EC 5.3.1.16), encoded by WP_072302260.1.
- L-Glutamine + 5-[(5-phospho-1-deoxyribulos-1-ylamino)methylideneamino]-1-(5-phosphoribosyl)imidazole-4-carboxamide => 5-Amino-1-(5-Phospho-D-ribosyl)imidazole-4-carboxamide + D-erythro-1-(Imidazol-4-yl)glycerol 3-phosphate + L-Glutamate + H+ in the cytosol. Imidazole-glycerol-3-phosphate synthase (EC 4.1.3.-), encoded by WP_072302259.1.
- D-erythro-1-(Imidazol-4-yl)glycerol 3-phosphate => H2O + 3-(Imidazol-4-yl)-2-oxopropyl phosphate in the cytosol. Imidazoleglycerol-phosphate dehydratase (EC 4.2.1.19), encoded by WP_072302262.1.
- L-Glutamate + 3-(Imidazol-4-yl)-2-oxopropyl phosphate => 2-Oxoglutarate + L-Histidinol phosphate in the cytosol. Histidinol-phosphate transaminase (EC 2.6.1.9), encoded by WP_072302263.1.
- H2O + L-Histidinol phosphate => L-Histidinol + Phosphate in the cytosol. Histidinol-phosphatase (EC 3.1.3.15), encoded by WP_072302262.1.
- H2O + L-Histidinol + 2 NAD+ => 3 H+ + L-Histidine + 2 NADH in the cytosol. Histidinol dehydrogenase (EC 1.1.1.23), encoded by WP_072302264.1.
- L-Histidine => Ammonium + Urocanate in the cytosol. Histidase r (EC 4.3.1.3), encoded by WP_072304263.1.
- H2O + Urocanate => 4-Imidazolone-5-propanoate in the cytosol. Urocanase (EC 4.2.1.49), encoded by WP_072304265.1.
- H2O + 4-Imidazolone-5-propanoate => H+ + N-Formimidoyl-L-glutamate in the cytosol. Imidazolonepropionase (EC 3.5.2.7), encoded by WP_072304264.1.
- H+ + H2O + N-Formimidoyl-L-glutamate => L-Glutamate + Formamide in the cytosol. Formimidoylglutamase (EC 3.5.3.8), encoded by WP_072304273.1.

Genes: WP_072302265.1, WP_072304273.1, WP_072304263.1, WP_072302264.1, WP_072302262.1, WP_072302263.1, WP_072302259.1, WP_072304264.1, WP_072302258.1, WP_072302260.1, WP_072303574.1, WP_072304536.1, WP_072304265.1

Subsystem: Histidine metabolism